Organism: Beta vulgaris subsp. vulgaris
Source: MapMan bin assignment (MapMan store resource 534)

Genes assigned to this bin (1):
- bv5_125970_fwfc

MapMan bin: Chromatin organisation > DNA methylation > ROS1-mediated DNA demethylation > regulatory factor (MEM1)
Identifier: 12.5.3.3
Parent bin: Chromatin organisation > DNA methylation > ROS1-mediated DNA demethylation
